Organism: Bifidobacterium callimiconis. Proteins placed by automatic annotation (unreviewed entries).

Other members. Genes: D2E23_0295 (A0A430FIC4)

Pathway: GDP-alpha-D-mannose biosynthesis (nucleotide-sugar biosynthesis) in Bifidobacterium callimiconis.
